Organism: Flagellimonas hymeniacidonis. Proteins placed by automatic annotation (unreviewed entries).

Sub-pathway: (S)-tetrahydrodipicolinate from L-aspartate
Step 1 of 4: aspartate kinase (EC 2.7.2.4). Genes: FVB32_03340 (A0A5C8V7I5)
  L-aspartate + ATP = 4-phospho-L-aspartate + ADP [RHEA:23776]
Step 1 of 4: aspartate kinase (EC 2.7.2.4); homoserine dehydrogenase (EC 1.1.1.3). Genes: thrA (FVB32_01395, A0A5C8V6T8)
  L-aspartate + ATP = 4-phospho-L-aspartate + ADP [RHEA:23776]
  L-homoserine + NAD(+) = L-aspartate 4-semialdehyde + NADH + H(+) [RHEA:15757]
  L-homoserine + NADP(+) = L-aspartate 4-semialdehyde + NADPH + H(+) [RHEA:15761]
Step 1 of 4: aspartate kinase (EC 2.7.2.4); homoserine dehydrogenase (EC 1.1.1.3). Genes: thrA (FVB32_16510, A0A5C8V6L4)
  L-aspartate + ATP = 4-phospho-L-aspartate + ADP [RHEA:23776]
  L-homoserine + NADP(+) = L-aspartate 4-semialdehyde + NADPH + H(+) [RHEA:15761]
  L-homoserine + NAD(+) = L-aspartate 4-semialdehyde + NADH + H(+) [RHEA:15757]
Step 2 of 4: aspartate-semialdehyde dehydrogenase (EC 1.2.1.11). Genes: asd (FVB32_05725, A0A5C8VAF5)
  L-aspartate 4-semialdehyde + phosphate + NADP(+) = 4-phospho-L-aspartate + NADPH + H(+) [RHEA:24284]
Step 3 of 4: 4-hydroxy-tetrahydrodipicolinate synthase (EC 4.3.3.7). Genes: dapA (FVB32_12760, A0A5C8V3U4)
  L-aspartate 4-semialdehyde + pyruvate = (2S,4S)-4-hydroxy-2,3,4,5-tetrahydrodipicolinate + H2O + H(+) [RHEA:34171]
Step 4 of 4: 4-hydroxy-tetrahydrodipicolinate reductase (EC 1.17.1.8). Genes: dapB (FVB32_11370, A0A5C8V087)
  (S)-2,3,4,5-tetrahydrodipicolinate + NADP(+) + H2O = (2S,4S)-4-hydroxy-2,3,4,5-tetrahydrodipicolinate + NADPH + H(+) [RHEA:35331]
  (S)-2,3,4,5-tetrahydrodipicolinate + NAD(+) + H2O = (2S,4S)-4-hydroxy-2,3,4,5-tetrahydrodipicolinate + NADH + H(+) [RHEA:35323]

Sub-pathway: DL-2,6-diaminopimelate from LL-2,6-diaminopimelate
Step 1 of 1: diaminopimelate epimerase (EC 5.1.1.7). Genes: dapF (FVB32_12655, A0A5C8V4J8)
  (2S,6S)-2,6-diaminopimelate = meso-2,6-diaminopimelate [RHEA:15393]

Sub-pathway: L-lysine from DL-2,6-diaminopimelate
Step 1 of 1: diaminopimelate decarboxylase (EC 4.1.1.20). Genes: lysA (FVB32_10815, A0A5C8V3M3)
  meso-2,6-diaminopimelate + H(+) = L-lysine + CO2 [RHEA:15101]

Pathway: L-lysine biosynthesis via DAP pathway (amino-acid biosynthesis) in Flagellimonas hymeniacidonis.
